5-phospho-alpha-D-ribose 1-diphosphate biosynthesis in Roseiflexus castenholzii DSM 13941

Class: Metabolic intermediate biosynthesis. Proteins placed by automatic annotation (unreviewed entries).

Sub-pathway: 5-phospho-alpha-D-ribose 1-diphosphate from D-ribose 5-phosphate (route I)
Step 1 of 1: ribose-phosphate diphosphokinase (EC 2.7.6.1). Genes: prs (Rcas_0737, A7NHB1)
  D-ribose 5-phosphate + ATP = 5-phospho-alpha-D-ribose 1-diphosphate + AMP + H(+) [RHEA:15609]
